Organism: Zea mays Ms71
Source: MaizeGDB_E2P2_Ms71 E2P2 pathway table (computationally predicted pathway/genome database)

Reaction steps:
1. (2E,6E)-farnesyl diphosphate => (E,E)-α-farnesene + diphosphate (EC 4.2.3.46)
   no enzyme is linked to this step in the database
2. (2E,6E)-farnesyl diphosphate => (E)-β-farnesene + diphosphate (EC 4.2.3.47)
   enzyme: beta-farnesene synthase, encoded by Zm00035ab072780, Zm00035ab072790, Zm00035ab431120
3. (2E,6E)-farnesyl diphosphate => (Z,E)-α-farnesene + diphosphate (EC 4.2.3)
   no enzyme is linked to this step in the database
   follows step 1

Genes (3): Zm00035ab072780, Zm00035ab072790, Zm00035ab431120

Pathway name: farnesene biosynthesis

Identifier: PWY-5725
Pathway class: Generation of Precursor Metabolites and Energy; Sesquiterpenoid Biosynthesis
Linked pathways: (2E,6E)-farnesyl diphosphate -> trans, trans-farnesyl diphosphate biosynthesis
Evidence in the reference record: experimental
References: PMID 15918888

Summary (from the reference record of this pathway):
Farnesenes are a group of closely related sesquiterpenoids and occur as α- and β- isomers. The α-farnesene can exist in four isomeric forms, (E,E)-α-farnesene, (E,Z), (Z,Z), and (Z,E)-α-farnesene, of these, the most abundant one is (E,E)-alpha;-farnesene. (E,E)-α-farnesene is produced by a number of plant tissues in response to herbivory, wounding, pathogen and general defense [PMID 15896363] and it is emitted as an attractant in codling moth and is a sex pheromone in mice [PMID 1798765]. There is also evidence for differential levels of α-farnesene emissions from the flowers of various ecotypes of Arabidopsis, but it is unclear whether this is the E,E or E,Z form of the compound [PMID 15918888]. (E)-β-farnesene is regarded as an alarm pheromone of aphids and wild potato (S. barthaultii) releases this compound from its trichomes as a defense against aphids. This compound can also be detected in the set of volatiles emitted from Arabidopsis flowers [PMID 15918888]. Biosynthesis of (E,E)-α-farnesene has been extensively studied in apples as they result in a serious physiological condition called scald, affecting the commercial aspects of fruit storage and saleability [PMID 14740213]. Accumulation of (E,E)-α-farnesene is in the the epidermal and hypodermal cell layers of fruits, and high levels are reported in the epicuticular coating of scald-susceptible apples during the first weeks of storage [PMID 14740213]. Farnesenes are synthesized via the mevalonate pathway I through trans, trans-farnesyl diphosphate biosynthesis and the final rate limiting enzyme (farnesene synthase) converts (2E,6E)-farnesyl diphosphate into farnesene.
